One subsystem of EMBL GEMs Hydrocarboniphaga daqingensis CGMCC 1 7049, a genome-scale metabolic model of Hydrocarboniphaga daqingensis CGMCC 1 7049: 5 reactions and 2 genes.
The model file names no subsystems; reactions are grouped by the subsystem or pathway that their identifiers have in BiGG, VMH, KEGG or MetaCyc, so a group may be only a fragment of its pathway.

1. Acetyl CoA C acyltransferase  decanoyl CoA, EC 2.3.1.16
   Acetyl-CoA + Decanoyl CoA ⇌ 3-Oxododecanoyl-CoA + CoA  (cytosol)

2. Acetyl CoA C acyltransferase  dodecanoyl CoA
   Acetyl-CoA + Dodecanoyl CoA n C120CoA ⇌ 3-Oxotetradecanoyl-CoA + CoA  (cytosol)

3. Acyl CoA dehydrogenase  2 methylbutnoyl CoA, EC 1.3.99.2
   O2 + 2 2-Methylbutanoyl-CoA → 2 H2O + 2 Trans-2-Methylbut-2-enoyl-CoA  (cytosol)
   Genes: WP_072894140.1

4. Acyl CoA dehydrogenase  decanoyl CoA, EC 1.1.1, 1.3.99.3
   NAD+ + Decanoyl CoA ⇌ Trans-Dec-2-enoyl-CoA + H+ + NADH  (cytosol)
   Genes: WP_072892840.1 or WP_072894140.1

5. Acyl CoA dehydrogenase  dodecanoyl CoA
   NAD+ + Dodecanoyl CoA n C120CoA ⇌ H+ + NADH + Trans Dodec 2 enoyl CoA  (cytosol)
   Genes: WP_072892840.1 or WP_072894140.1

Genes: WP_072894140.1, WP_072892840.1

Subsystem: Lipids